Chromatin organisation > organelle machinery > plastid nucleoid-associated activities > regulatory protein (TCP34)
Tripterygium wilfordii, MapMan bin assignment (PLAZA 5.0)

Identifier: 12.6.2.2
Parent bin: Chromatin organisation > organelle machinery > plastid nucleoid-associated activities

Genes assigned to this bin (1):
- TWI18G0987
